Glycine, serine and threonine metabolism - Sulfurospirillum halorespirans
KEGG pathway shal00260
Organism: Sulfurospirillum halorespirans (Prokaryotes > Bacteria > Campylobacterota > Sulfurospirillum)
Projected from a reference pathway through KEGG orthologs, so not all of it need apply to this organism.
Class: Metabolism > Amino acid metabolism

Serine is derived from 3-phospho-D-glycerate, an intermediate of glycolysis, and glycine is derived from serine. Threonine is an essential amino acid, which animals cannot synthesize. In bacteria and plants, threonine is derived from aspartate.

Threonine biosynthesis, aspartate => homoserine => threonine (module M00018, complete in this genome):
Step 1: L-Aspartate => 4-Phospho-L-aspartate. ATP + L-Aspartate <=> ADP + 4-Phospho-L-aspartate (R00480, EC 2.7.2.4). Catalysed by aspartate kinase: SHALO_1733.
Step 2: 4-Phospho-L-aspartate => L-Aspartate 4-semialdehyde. L-Aspartate 4-semialdehyde + Orthophosphate + NADP+ <=> 4-Phospho-L-aspartate + NADPH + H+ (R02291, EC 1.2.1.11). Catalysed by aspartate-semialdehyde dehydrogenase: SHALO_0401.
Step 3: L-Aspartate 4-semialdehyde <=> L-Homoserine. L-Homoserine + NAD+ <=> L-Aspartate 4-semialdehyde + NADH + H+ (R01773, EC 1.1.1.3). Catalysed by homoserine dehydrogenase: SHALO_0214. Alternatively: L-Homoserine + NADP+ <=> L-Aspartate 4-semialdehyde + NADPH + H+ (R01775, EC 1.1.1.3). Catalysed by homoserine dehydrogenase: SHALO_0214.
Step 4: L-Homoserine => O-Phospho-L-homoserine. ATP + L-Homoserine <=> ADP + O-Phospho-L-homoserine (R01771, EC 2.7.1.39). Catalysed by homoserine kinase: SHALO_0291.
Step 5: O-Phospho-L-homoserine => L-Threonine. O-Phospho-L-homoserine + H2O <=> L-Threonine + Orthophosphate (R01466, EC 4.2.3.1). Catalysed by threonine synthase: SHALO_1707.

Serine biosynthesis, glycerate-3P => serine (module M00020, partly present):
Step 1: 3-Phospho-D-glycerate <=> 3-Phosphonooxypyruvate. 3-Phospho-D-glycerate + NAD+ <=> 3-Phosphonooxypyruvate + NADH + H+ (R01513, EC 1.1.1.95). Catalysed by D-3-phosphoglycerate dehydrogenase / 2-oxoglutarate reductase: SHALO_0804, SHALO_2819.
Step 2: 3-Phosphonooxypyruvate <=> O-Phospho-L-serine. Reaction R04173. No gene is listed for this step.
Step 3: O-Phospho-L-serine => L-Serine. O-Phospho-L-serine + H2O <=> L-Serine + Orthophosphate (R00582, EC 3.1.3.3). Catalysed by phosphoserine phosphatase: SHALO_0250.

Further reactions:
* Glycine <=> L-Serine. 5,10-Methylenetetrahydrofolate + Glycine + H2O <=> Tetrahydrofolate + L-Serine (R00945, EC 2.1.2.1). Catalysed by glycine hydroxymethyltransferase: SHALO_0745, SHALO_1065.
* L-Serine => Pyruvate. L-Serine <=> Pyruvate + Ammonia (R00220, EC 4.3.1.17, 4.3.1.19). Catalysed by L-serine dehydratase: SHALO_1134; threonine dehydratase: SHALO_1569.
* L-Allothreonine => L-2-Amino-3-oxobutanoic acid. L-Allothreonine + NADP+ <=> L-2-Amino-3-oxobutanoic acid + NADPH + H+ (R10851, EC 1.1.1.381). Catalysed by 3-hydroxy acid dehydrogenase / malonic semialdehyde reductase: SHALO_0456.
* L-Threonine => 2-Oxobutanoate. L-Threonine <=> 2-Oxobutanoate + Ammonia (R00996, EC 4.3.1.19). Catalysed by threonine dehydratase: SHALO_1569.
* L-Serine => Phosphatidylserine. CDP-diacylglycerol + L-Serine <=> CMP + Phosphatidylserine (R01800, EC 2.7.8.8). Catalysed by CDP-diacylglycerol---serine O-phosphatidyltransferase: SHALO_2202.
* L-Serine => L-Tryptophan. L-Serine + Indoleglycerol phosphate <=> L-Tryptophan + D-Glyceraldehyde 3-phosphate + H2O (R02722, EC 4.2.1.20). Catalysed by tryptophan synthase alpha chain: SHALO_0553; tryptophan synthase beta chain: SHALO_1097, SHALO_2111.
* D-Glycerate => 2-Phospho-D-glycerate. D-Glycerate + ATP <=> 2-Phospho-D-glycerate + ADP (R08572, EC 2.7.1.165). Catalysed by glycerate 2-kinase: SHALO_2952.
* 2-Phospho-D-glycerate <=> 3-Phospho-D-glycerate (R01518, EC 5.4.2.12). Catalysed by 2,3-bisphosphoglycerate-independent phosphoglycerate mutase: SHALO_2278.

Modules complete in this genome:
* Threonine biosynthesis, aspartate => homoserine => threonine (M00018)
